Fatty acid degradation - Planctopirus ephydatiae
KEGG pathway peh00071
Organism: Planctopirus ephydatiae (Prokaryotes > Bacteria > Planctomycetota > Planctopirus)
Derived from the reference map by orthology, which does not show that the pathway is active here.
Class: Metabolism > Lipid metabolism

[Reactions]
* Acyl-carrier protein + Long-chain fatty acid <=> Long-chain acyl-[acyl-carrier protein]. ATP + Long-chain fatty acid + Acyl-carrier protein <=> AMP + Diphosphate + Long-chain acyl-[acyl-carrier protein] (R01406, EC 6.2.1.20). Catalysed by acyl-[acyl-carrier-protein]-phospholipid O-acyltransferase / long-chain-fatty-acid--[acyl-carrier-protein] ligase: aas (Spb1_31530).
* Aldehyde <=> Fatty acid. Aldehyde + NAD+ + H2O <=> Fatty acid + NADH + H+ (R00631, EC 1.2.1.3). Catalysed by aldehyde dehydrogenase (NAD+): betB (Spb1_27110).

[Compounds on the reference map, across all species]
CoA; Acetyl-CoA; Aldehyde; Butanoyl-CoA; Palmitoyl-CoA; Fatty acid; Primary alcohol; Acyl-carrier protein; Hexadecanoic acid; Acetoacetyl-CoA; Reduced rubredoxin; Oxidized rubredoxin; Glutarate; Hexadecanal; Glutaryl-CoA; Long-chain fatty acid; 1-Hexadecanol; Crotonoyl-CoA; (S)-3-Hydroxybutanoyl-CoA; Alkane; Lauroyl-CoA; Octanoyl-CoA; Tetradecanoyl-CoA; L-Palmitoylcarnitine; 2-trans-Dodecenoyl-CoA; omega-Hydroxy fatty acid; (R)-3-Hydroxybutanoyl-CoA; alpha-Hydroxy fatty acid; (S)-3-Hydroxyhexadecanoyl-CoA; 3-Oxopalmitoyl-CoA; (S)-3-Hydroxytetradecanoyl-CoA; 3-Oxotetradecanoyl-CoA; (S)-3-Hydroxydodecanoyl-CoA; 3-Oxododecanoyl-CoA; (S)-Hydroxydecanoyl-CoA; 3-Oxodecanoyl-CoA; (S)-3-Hydroxyoctanoyl-CoA; 3-Oxooctanoyl-CoA; (S)-Hydroxyhexanoyl-CoA; 3-Oxohexanoyl-CoA; Hexanoyl-CoA; trans-Hex-2-enoyl-CoA; trans-Hexadec-2-enoyl-CoA; trans-Tetradec-2-enoyl-CoA; Decanoyl-CoA; trans-Dec-2-enoyl-CoA; trans-Oct-2-enoyl-CoA; trans,cis-Lauro-2,6-dienoyl-CoA; cis,cis-3,6-Dodecadienoyl-CoA; Long-chain acyl-[acyl-carrier protein]

[Related pathways]
* Citrate cycle (TCA cycle); Fatty acid biosynthesis; Glycerolipid metabolism; Glyoxylate and dicarboxylate metabolism; Butanoate metabolism
